Organism: Desulfobulbus oralis HOT041ORNL, genome GCF_002952055.1 (Thermodesulfobacteriota); 8 of 9 orthologous groups of one pathway present.

- SecA, Preprotein translocase subunit SecA (COG0653): CAY53_RS03945 (WP_104936029.1, 851 aa)
- SecB, Preprotein translocase subunit SecB (COG1952): CAY53_RS04040 (WP_104936047.1, 157 aa)
- SecE, Preprotein translocase subunit SecE (COG0690): CAY53_RS10890 (WP_104937121.1, 94 aa)
- SecG, Protein translocase subunit SecG (COG1314): CAY53_RS13625 (WP_245874822.1, 221 aa)
- SecY, Preprotein translocase subunit SecY (COG0201): CAY53_RS10725 (WP_104937099.1, 434 aa)
- Srp, Signal recognition particle GTPase Srp/Ffh (COG0541): CAY53_RS06100 (WP_104936377.1, 449 aa)
- FtsY, Signal recognition particle GTPase FtsY (COG0552): CAY53_RS09930 (WP_245874801.1, 599 aa)
- YidC, Membrane protein insertase Oxa1/YidC/SpoIIIJ (COG0706): CAY53_RS07625 (WP_104936609.1, 552 aa)
Not found in this genome: Oxa1 (COG1422)

Pathway or system: Sec pathway.
